Gluconeogenesis in Deinococcus grandis

Class: Carbohydrate biosynthesis. Proteins placed by automatic annotation (unreviewed entries).

Member: pyruvate, water dikinase (EC 2.7.9.2). Genes: DEIGR_102395 (A0A100HKE3), DEIGR_330123 (A0A124BSC1)
  pyruvate + ATP + H2O = phosphoenolpyruvate + AMP + phosphate + 2 H(+) [RHEA:11364]
Member: glucose-6-phosphate isomerase (EC 5.3.1.9). Genes: pgi (DEIGR_102392, A0A117DR94)
  alpha-D-glucose 6-phosphate = beta-D-fructose 6-phosphate [RHEA:11816]
Member: triose-phosphate isomerase (EC 5.3.1.1). Genes: tpiA (DEIGR_101703, A0A117DNH2)
  D-glyceraldehyde 3-phosphate = dihydroxyacetone phosphate [RHEA:18585]
Member: phosphoenolpyruvate carboxykinase (ATP) (EC 4.1.1.49). Genes: pckA (DEIGR_101774, A0A117DNJ4)
  oxaloacetate + ATP = phosphoenolpyruvate + ADP + CO2 [RHEA:18617]
